Organism: Solanum tuberosum
Source: MapMan bin assignment (PLAZA 5.0)

Genes assigned to this bin (2):
- PGSC0003DMG400020871
- LOC102601603 (signal recognition particle receptor subunit beta-like)

MapMan bin: Protein translocation > endoplasmic reticulum > co-translational insertion system > SRP (signal recognition particle) receptor complex > component SR-beta
Identifier: 23.3.1.2.2
Parent bin: Protein translocation > endoplasmic reticulum > co-translational insertion system > SRP (signal recognition particle) receptor complex
